Glutathione metabolism in Roseibium album

Class: Sulfur metabolism. Proteins placed by automatic annotation (unreviewed entries).

Member: gamma-glutamyltransferase (EC 2.3.2.2); glutathione gamma-glutamate hydrolase (EC 3.4.19.13). Genes: ggt_2 (LA5096_00968, A0A0M7A9D5)
  an N-terminal (5-L-glutamyl)-[peptide] + an alpha-amino acid = 5-L-glutamyl amino acid + an N-terminal L-alpha-aminoacyl-[peptide] [RHEA:23904]
  glutathione + H2O = L-cysteinylglycine + L-glutamate [RHEA:28807]
  an S-substituted glutathione + H2O = an S-substituted L-cysteinylglycine + L-glutamate [RHEA:59468]
Member: glutathione gamma-glutamate hydrolase (EC 3.4.19.13); gamma-glutamyltransferase (EC 2.3.2.2). Genes: ywrD (LA5096_01194, A0A0M6Z8V3)
  glutathione + H2O = L-cysteinylglycine + L-glutamate [RHEA:28807]
  an N-terminal (5-L-glutamyl)-[peptide] + an alpha-amino acid = 5-L-glutamyl amino acid + an N-terminal L-alpha-aminoacyl-[peptide] [RHEA:23904]
  an S-substituted glutathione + H2O = an S-substituted L-cysteinylglycine + L-glutamate [RHEA:59468]
